palmitate biosynthesis III

Organism: Oryza sativa japonica
Source: OryzaCyc PMN 17 (computationally predicted pathway/genome database)

Identifier: PWY-8279
Pathway class: Palmitate Biosynthesis
Linked pathways: Acetoacetyl-ACPs -> fatty acid biosynthesis initiation (type II); Octanoyl-ACPs -> lipoate biosynthesis and incorporation I
References: PMID 11094259, 10446384, 15952903, 17112527, 29400320

Summary:
General Background Fatty acids are key building blocks for the phospholipid components of cell membranes. They are also determinants of intracellular communication in the form of lipid second messengers [PMID 11094259] and protein modification, where fatty acyl moieties of proteins modify their location and function [PMID 10446384]. Palmitate is one of the most common saturated fatty acids found in animals and plants. It was discovered by Edmond Fremy in 1840 in saponified palm oil, of which it is a major component, and hence its name. Palmitate is synthesized by stepwise condensation of C2 units to a growing acyl chain. Each elongation cycle results in the addition of two carbons to the acyl chain, and consists of four separate reactions. The first step is the condensation of a C2 unit with the nascent [acp]-bound acyl, forming a B-KETOACYL-ACP and releasing CO2. This step is followed by reduction to OH-ACYL-ACP, dehydration to TRANS-D2-ENOYL-ACP, and a final reduction to form the elongated fatty acid-[acp]. This chain of event repeats itself several times, until the final product, Palmitoyl-ACPs, is formed. There are two basic types of fatty acid biosynthesis systems, named type I and type II. The type I system is found in animals and lower eukaryotes. The mammalian system consists of a single gene product that contains all of the reaction centers required to produce a fatty acid (see fatty acid synthase from Homo sapiens), while the system of lower eukaryotes (such as yeast) consists of two genes, whose polypeptide products combine to form a multifunctional complex (see fatty acid synthase from Saccharomyces cerevisiae). The pathway catalyzed by the type I systems is available at palmitate biosynthesis (cytoplasm). Type II systems are found in bacteria, plants [PMID 15952903], parasites of the Apicomplexa phylum [PMID 17112527] and mitochondria [PMID 12882974, 12654921]. The reactions in these systems are catalyzed by a series of individual soluble proteins that are each encoded by a discrete gene, and the pathway intermediates are transferred between the enzymes as thioesters of ACP. Unlike the type I system that accepts malonyl-CoA as the source of the two-carbon units, the type II systems accept only MALONYL-ACP. The final product of the pathway is palmitoyl group bound to the acyl-carrier protein. It is released from the [acp] moiety and converted to a free acid or a CoA-derivative. The difference between this pathway and the one described at palmitate biosynthesis II (type II fatty acid synthase) is the replacement of the NADH-dependent EC 1.3.1.9 with the NADPH-dependent EC 1.3.1.104. Some organisms, such as Porphyromonas gingivalis, only have NADPH-dependent enzymes [PMID 29400320].

Reaction steps:
1. Acetoacetyl-ACPs + NADPH + H+ => Beta-3-hydroxybutyryl-ACPs + NADP+ (EC 1.1.1.100; RXN-9514)
   no enzyme is linked to this step in the database
2. Beta-3-hydroxybutyryl-ACPs => H2O + Crotonyl-ACPs (EC 4.2.1.59; 4.2.1.58-RXN)
   no enzyme is linked to this step in the database
3. Crotonyl-ACPs + NADPH + H+ => Butanoyl-ACPs + NADP+ (EC 1.3.1.104, 1.3.1.10, 1.3.1.39; RXN-9515)
   no enzyme is linked to this step in the database
4. Butanoyl-ACPs + MALONYL-ACP + H+ => a 3-oxohexanoyl-[acp] + CO2 + ACP (EC 2.3.1.179, 2.3.1.41; RXN-9516)
   no enzyme is linked to this step in the database
5. a 3-oxohexanoyl-[acp] + NADPH + H+ => R-3-hydroxyhexanoyl-ACPs + NADP+ (EC 1.1.1.100; RXN-9518)
   no enzyme is linked to this step in the database
6. R-3-hydroxyhexanoyl-ACPs => Hex-2-enoyl-ACPs + H2O (EC 4.2.1.59; RXN-9520)
   no enzyme is linked to this step in the database
7. Hex-2-enoyl-ACPs + NADPH + H+ => Hexanoyl-ACPs + NADP+ (EC 1.3.1.104, 1.3.1.10, 1.3.1.39; RXN-9521)
   no enzyme is linked to this step in the database
8. Hexanoyl-ACPs + MALONYL-ACP + H+ => a 3-oxooctanoyl-[acp] + CO2 + ACP (EC 2.3.1.179, 2.3.1.41; RXN-9523)
   no enzyme is linked to this step in the database
9. a 3-oxooctanoyl-[acp] + NADPH + H+ => a (3R)-3-hydroxyoctanoyl-[acp] + NADP+ (EC 1.1.1.100; RXN-9524)
   no enzyme is linked to this step in the database
10. a (3R)-3-hydroxyoctanoyl-[acp] => a (2E)-oct-2-enoyl-[acp] + H2O (EC 4.2.1.59; 4.2.1.59-RXN)
   no enzyme is linked to this step in the database
11. a (2E)-oct-2-enoyl-[acp] + NADPH + H+ => Octanoyl-ACPs + NADP+ (EC 1.3.1.104, 1.3.1.10, 1.3.1.39; RXN-9526)
   no enzyme is linked to this step in the database
12. Octanoyl-ACPs + MALONYL-ACP + H+ => a 3-oxodecanoyl-[acp] + CO2 + ACP (EC 2.3.1.179, 2.3.1.41; RXN-9527)
   no enzyme is linked to this step in the database
13. a 3-oxodecanoyl-[acp] + NADPH + H+ => Beta-hydroxydecanoyl-ACPs + NADP+ (EC 1.1.1.100; RXN-9528)
   no enzyme is linked to this step in the database
14. Beta-hydroxydecanoyl-ACPs => Trans-D2-decenoyl-ACPs + H2O (EC 4.2.1.59; RXN-9655)
   no enzyme is linked to this step in the database
15. Trans-D2-decenoyl-ACPs + NADPH + H+ => Decanoyl-ACPs + NADP+ (EC 1.3.1.104, 1.3.1.10, 1.3.1.39; RXN-9530)
   no enzyme is linked to this step in the database
16. Decanoyl-ACPs + MALONYL-ACP + H+ => a 3-oxododecanoyl-[acp] + CO2 + ACP (EC 2.3.1.179, 2.3.1.41; RXN-9531)
   no enzyme is linked to this step in the database
17. a 3-oxododecanoyl-[acp] + NADPH + H+ => R-3-hydroxydodecanoyl-ACPs + NADP+ (EC 1.1.1.100; RXN-9532)
   no enzyme is linked to this step in the database
18. R-3-hydroxydodecanoyl-ACPs => Dodec-2-enoyl-ACPs + H2O (EC 4.2.1.59; RXN-9533)
   no enzyme is linked to this step in the database
19. Dodec-2-enoyl-ACPs + NADPH + H+ => Dodecanoyl-ACPs + NADP+ (EC 1.3.1.104, 1.3.1.10, 1.3.1.39; RXN-9534)
   no enzyme is linked to this step in the database
20. Dodecanoyl-ACPs + MALONYL-ACP + H+ => a 3-oxotetradecanoyl-[acp] + CO2 + ACP (EC 2.3.1.41, 2.3.1.179; RXN-9535)
   no enzyme is linked to this step in the database
21. a 3-oxotetradecanoyl-[acp] + NADPH + H+ => R-3-hydroxymyristoyl-ACPs + NADP+ (EC 1.1.1.100; RXN-9536)
   no enzyme is linked to this step in the database
22. R-3-hydroxymyristoyl-ACPs => Tetradec-2-enoyl-ACPs + H2O (EC 4.2.1.59; RXN-9537)
   no enzyme is linked to this step in the database
23. Tetradec-2-enoyl-ACPs + NADPH + H+ => Myristoyl-ACPs + NADP+ (EC 1.3.1.104, 1.3.1.10, 1.3.1.39; RXN-9538)
   no enzyme is linked to this step in the database
24. Myristoyl-ACPs + MALONYL-ACP + H+ => a 3-oxohexadecanoyl-[acp] + CO2 + ACP (EC 2.3.1.179, 2.3.1.41; RXN-9539)
   no enzyme is linked to this step in the database
25. a 3-oxohexadecanoyl-[acp] + NADPH + H+ => R-3-Hydroxypalmitoyl-ACPs + NADP+ (EC 1.1.1.100; RXN-9540)
   no enzyme is linked to this step in the database
26. R-3-Hydroxypalmitoyl-ACPs => H2O + a (2E)-hexadec-2-enoyl-[acp] (EC 4.2.1.59; 4.2.1.61-RXN)
   no enzyme is linked to this step in the database
27. a (2E)-hexadec-2-enoyl-[acp] + NADPH + H+ => Palmitoyl-ACPs + NADP+ (EC 1.3.1.104, 1.3.1.10, 1.3.1.39; RXN-9542)
   no enzyme is linked to this step in the database
28. Palmitoyl-ACPs + H2O => palmitate + ACP + H+ (EC 3.1.2.14; RXN-9549)
   no enzyme is linked to this step in the database
29. palmitate + coenzyme A + ATP => palmitoyl-CoA + pyrophosphate + AMP (EC 6.2.1.3; RXN-9623)
   enzyme: long-chain-fatty-acid--CoA ligase, encoded by Os11g0558300, Os05g0317200, Os11g0147000, Os12g0143900, Os05g0132100, Os01g0655800, Os01g0681200, Os12g0168700

Genes (8): Os11g0558300, Os05g0317200, Os11g0147000, Os12g0143900, Os05g0132100, Os01g0655800, Os01g0681200, Os12g0168700
